One subsystem of AGORA2 Pelomonas saccharophila DSM 654, a genome-scale metabolic model of Pelomonas saccharophila DSM 654, version 2.01: 17 reactions and 15 genes.
Reactions are grouped by the subsystem they have in other AGORA2 strains.

reaction | equation | compartment | EC | gene rule | PMID
L-aspartate oxidase | L-aspartate + Water + O2 -> Hydrogen peroxide + Ammonium + Oxaloacetate | cytoplasm | 1.4.3.16 | Pelomonas_saccharophila_DSM_654__.RAST.CDS.3575 | -
L-aspartate oxidase | L-aspartate + Fumarate -> proton + Iminoaspartate + Succinate | cytoplasm | 1.4.3.16 | - | -
quinolinate synthase | Dihydroxyacetone phosphate + Iminoaspartate -> 2 Water + hydrogenphosphate + quinolinate(2-) | cytoplasm | 4.1.99.- | Pelomonas_saccharophila_DSM_654__.RAST.CDS.3572 | -
Nicotinate-Nucleotide Diphosphorylase (Carboxylating) | 2 proton + 5-Phospho-alpha-D-ribose 1-diphosphate + quinolinate(2-) -> Carbon dioxide + Nicotinate D-ribonucleotide + Diphosphate | cytoplasm | 2.4.2.19 | Pelomonas_saccharophila_DSM_654__.RAST.CDS.4413 | -
Nicotinate-Nucleotide Adenylyltransferase | ATP + proton + Nicotinate D-ribonucleotide -> Deamino-NAD+ + Diphosphate | cytoplasm | 2.7.7.1, 2.7.7.18 | Pelomonas_saccharophila_DSM_654__.RAST.CDS.4099 | -
NAD synthase (nh3) | ATP + Deamino-NAD+ + Ammonium -> AMP + proton + Nicotinamide adenine dinucleotide + Diphosphate | cytoplasm | 6.3.1.5, 6.3.5.1 | Pelomonas_saccharophila_DSM_654__.RAST.CDS.2152 | -
NAD Synthase (Glutamine-Hydrolysing) | ATP + Deamino-NAD+ + L-glutamine + Water -> AMP + L-glutamate + proton + Nicotinamide adenine dinucleotide + Diphosphate | cytoplasm | 6.3.5.1 | Pelomonas_saccharophila_DSM_654__.RAST.CDS.2152 | -
Nicotinate-nucleotide dimethylbenzimidazole phosphoribosyltransferase | 5,6-Dimethylbenzimidazole + Nicotinate D-ribonucleotide -> N1-(5-Phospho-alpha-D-ribosyl)-5,6-dimethylbenzimidazole + proton + Nicotinate | cytoplasm | 2.4.2.21 | Pelomonas_saccharophila_DSM_654__.RAST.CDS.1866 or Pelomonas_saccharophila_DSM_654__.RAST.CDS.4019 | -
NAPRTase | proton + Nicotinate + 5-Phospho-alpha-D-ribose 1-diphosphate -> Nicotinate D-ribonucleotide + Diphosphate | cytoplasm | 2.4.2.11 | - | -
Nicotinate D-Ribonucleotide Phosphohydrolase | Water + Nicotinate D-ribonucleotide -> Nicotinate D-ribonucleoside + hydrogenphosphate | cytoplasm | 3.1.3.-, 3.1.3.5 | Pelomonas_saccharophila_DSM_654__.RAST.CDS.2042 or Pelomonas_saccharophila_DSM_654__.RAST.CDS.4005 | -
nucleotide phosphatase | proton + Nicotinate + alpha-D-Ribose 1-phosphate <-> Nicotinate D-ribonucleoside + hydrogenphosphate | cytoplasm | 2.4.2.1 | Pelomonas_saccharophila_DSM_654__.RAST.CDS.405 | -
L-aspartate oxidase | L-aspartate + O2 -> Hydrogen peroxide + proton + Iminoaspartate | cytoplasm | 1.4.3.16 | Pelomonas_saccharophila_DSM_654__.RAST.CDS.3575 | -
NAD Kinase | ATP + Nicotinamide adenine dinucleotide -> ADP + proton + Nicotinamide adenine dinucleotide phosphate | cytoplasm | 2.7.1.23 | Pelomonas_saccharophila_DSM_654__.RAST.CDS.3010 | -
NAD kinase (dTTP) | dTTP + Nicotinamide adenine dinucleotide -> dTDP + proton + Nicotinamide adenine dinucleotide phosphate | cytoplasm | 2.7.1.23 | Pelomonas_saccharophila_DSM_654__.RAST.CDS.3010 | -
Purine-Nucleoside Phosphorylase | hydrogenphosphate + N-Ribosylnicotinamide <-> proton + Nicotinamide + alpha-D-Ribose 1-phosphate | cytoplasm | 2.4.2.-, 2.4.2.1 | Pelomonas_saccharophila_DSM_654__.RAST.CDS.405 | -
Nicotinamide Ribotide (NMN) Synthetase | proton + Nicotinamide + 5-Phospho-alpha-D-ribose 1-diphosphate -> NMN + Diphosphate | cytoplasm | 2.4.2.12 | Pelomonas_saccharophila_DSM_654__.RAST.CDS.2690 | -
NAD(P) transhydrogenase (B-specific) | Nicotinamide adenine dinucleotide + Nicotinamide adenine dinucleotide phosphate - reduced <-> Nicotinamide adenine dinucleotide - reduced + Nicotinamide adenine dinucleotide phosphate | cytoplasm | 1.6.1.1 | Pelomonas_saccharophila_DSM_654__.RAST.CDS.97 or Pelomonas_saccharophila_DSM_654__.RAST.CDS.98 or Pelomonas_saccharophila_DSM_654__.RAST.CDS.99 | -

Genes: Pelomonas_saccharophila_DSM_654__.RAST.CDS.3575, Pelomonas_saccharophila_DSM_654__.RAST.CDS.3010, Pelomonas_saccharophila_DSM_654__.RAST.CDS.2152, Pelomonas_saccharophila_DSM_654__.RAST.CDS.2690, Pelomonas_saccharophila_DSM_654__.RAST.CDS.4099, Pelomonas_saccharophila_DSM_654__.RAST.CDS.1866, Pelomonas_saccharophila_DSM_654__.RAST.CDS.4019, Pelomonas_saccharophila_DSM_654__.RAST.CDS.4413, Pelomonas_saccharophila_DSM_654__.RAST.CDS.405, Pelomonas_saccharophila_DSM_654__.RAST.CDS.2042, Pelomonas_saccharophila_DSM_654__.RAST.CDS.4005, Pelomonas_saccharophila_DSM_654__.RAST.CDS.3572, Pelomonas_saccharophila_DSM_654__.RAST.CDS.97, Pelomonas_saccharophila_DSM_654__.RAST.CDS.98, Pelomonas_saccharophila_DSM_654__.RAST.CDS.99

Subsystem: NAD metabolism